EMBL GEMs Roseibaca calidilacus HL 91: genome-scale metabolic model of Roseibaca calidilacus HL 91
Built automatically with CarveMe from the RefSeq genome (Machado et al. 2018, PMID 30192979).

The model has 1569 reactions, 1168 metabolites and 729 genes. Metabolites by compartment: cytosol 847, periplasm 192, extracellular space 129.
The model file names no subsystems; reactions are grouped by the subsystem or pathway that their identifiers have in BiGG, VMH, KEGG or MetaCyc, so a group may be only a fragment of its pathway.

Subsystems (reactions, genes):
- Cofactor and Prosthetic Group Biosynthesis: 131, 114
- Exchange and demand reactions: 129, 0
- Transport, Inner Membrane: 121, 65
- Glycerophospholipid metabolism: 121, 17
- Cell Envelope Biosynthesis: 111, 38
- Nucleotide Salvage Pathway: 93, 46
- Alternate Carbon Metabolism: 83, 63
- Transport, Outer Membrane Porin: 74, 5
- Membrane Lipid Metabolism: 56, 30
- Transport: 47, 45
- Inorganic Ion Transport and Metabolism: 28, 22
- Arginine and proline metabolism: 27, 23
- Murein Recycling: 23, 15
- Transport, extracellular: 20, 16
- Purine and Pyrimidine Biosynthesis: 20, 18
- Methionine Metabolism: 19, 15
- Tyrosine, Tryptophan, and Phenylalanine Metabolism: 19, 22
- Oxidative Phosphorylation: 19, 21
- PHAs Metabolism: 18, 1
- Glycolysis / Gluconeogenesis: 17, 17
- Lysine metabolism: 16, 8
- Valine, leucine, and isoleucine metabolism: 15, 15
- Folate Metabolism: 15, 13
- Lipopolysaccharide Biosynthesis / Recycling: 15, 12
- Transport, Outer Membrane: 14, 8
- Reactions with no subsystem: 14, 10
- Threonine and Lysine Metabolism: 12, 14
- Murein Biosynthesis: 12, 9
- Pentose phosphate pathway: 11, 9
- Amino Acid Metabolism: 10, 7
- Pyruvate metabolism: 10, 6
- Cysteine Metabolism: 10, 21
- Histidine metabolism: 10, 12
- Citric Acid Cycle: 9, 11
- Glycine and Serine Metabolism: 9, 8
- Membrane Metabolism: 9, 1
- Amino acids and related molecules: 8, 5
- 4 hydroxyphenylacetate catabolism: 7, 4
- Tyrosine metabolism: 7, 5
- Nucleotides and nucleic acids: 7, 6
- Carbohydrates and related molecules: 7, 3
- Aromatic Compounds Degradation, B Ketoadipate pathway: 6, 1
- Vitamins and Cofactor Biosynthesis: 6, 4
- Lipids: 5, 1
- Polyprenyl Metabolism: 5, 2
- Glutamate metabolism: 5, 8
- NAD Metabolism: 5, 4
- Nucleotides: 4, 4
- Alanine and Aspartate Metabolism: 4, 5
- Sulfur metabolism: 4, 3
- Nitrogen metabolism: 4, 5
- Methylglyoxal Metabolism: 4, 4
- Aromatic Compound degradation: 4, 1
- Fatty Acid Metabolism: 4, 0
- Valine, leucine and isoleucine degradation: 4, 2
- Central Metabolism: 4, 5
- Anaplerotic Reactions: 4, 6
- Aromatic Acid Breakdown: 3, 4
- Fatty Acid Degradation: 3, 4
- Butanoate metabolism: 3, 2
- Nucleotide Metabolism: 3, 4
- TCA cycle: 3, 5
- Glycine, serine and threonine metabolism: 3, 1
- Fatty acid synthesis: 3, 4
- Energy Metabolism: 3, 1
- Fatty acid activation: 3, 3
- Phosphate and sulfur: 3, 1
- Glycine, serine, alanine, and threonine metabolism: 3, 3
- Propanoate metabolism: 2, 2
- Glycerolipid metabolism: 2, 3
- 1 2 Propanediol Catabolism: 2, 2
- ATP-driven transport: 2, 4
- Folate biosynthesis: 2, 1
- Riboflavin metabolism: 2, 3
- Glyoxylate and dicarboxylate metabolism: 2, 5
- Glyoxylate Metabolism: 2, 2
- Purine metabolism: 2, 1
- Biomass and maintenance functions: 2, 2
- Gluconeogenesis: 2, 2
- Respiration: 2, 2
- Benzoate degradation: 1, 2
- Urea cycle and metabolism of amino groups: 1, 1
- Carbohydrate Metabolism: 1, 0
- Purine metabolism (De novo): 1, 2
- Stickland Reaction: 1, 1
- Redox Metabolism: 1, 1
- Alternate Carbon and Nitrogen source, Amines and Polyamines Metabolism: 1, 1
- Other Amino Acid Metabolism: 1, 1
- Other function: 1, 1
- Phenylacetyl-CoA pathway: 1, 4
- Fructose and mannose metabolism: 1, 0
- Methane metabolism: 1, 6
- Membrane bioenergetics: 1, 0
- Glycolysis: 1, 0
- One carbon pool by folate: 1, 4
- Calvin cycle/Pentose phosphate pathway: 1, 1
- Glutathione metabolism: 1, 1
- Channel-type facilitator: 1, 6
- Anaplerotic Pathway: 1, 0
- Starch and sucrose metabolism: 1, 1
- Inositol Metabolism: 1, 1
- Other: 1, 0
- Pyrimidine metabolism: 1, 1
- ORN transport: 1, 4
- Phenylalanine metabolism: 1, 5
- Vitamin B6 metabolism: 1, 2
- Pyridoxine Metabolism: 1, 1
- Glycogen and sucrose metabolism: 1, 1
- Alanine, aspartate and glutamate metabolism: 1, 1
- Oxidoreduction of electron transfer metabolites: 1, 1
- SUCC transport: 1, 1
- Sulfur Cysteine and methionine metabolism: 1, 0
- Cofactor and Prosthetic Group Metabolism: 1, 3
- Thiamine metabolism: 1, 1
- Tryptophan metabolism: 1, 2
- UREA CYCLE: 1, 7
- Transport, ABC system: 1, 5

Biomass reaction Biomass reaction: 0.000215957 10-Formyltetrahydrofolate + 0.497466 L-Alanine + 0.000215957 S-Adenosyl-L-methionine + 0.286451 L-Arginine + 0.233442 L-Asparagine + 0.233442 L-Aspartate + 52.4155 ATP + 0.00504062 Calcium + 0.00504062 Chloride + 0.000557809 Coenzyme A + 9.68419e-05 Co2+ + 0.129292 CTP + 0.000686609 Cu2+ + 0.0886878 L-Cysteine + 0.0253397 DATP + 0.0261638 DCTP + 0.0261638 DGTP + 0.0253397 DTTP + 0.000215957 Flavin adenine dinucleotide oxidized + 0.00650293 Fe2+ + 0.00756142 Fe3+ + 0.254849 L-Glutamine + 0.254849 L-Glutamate + 0.59329 Glycine + 0.208303 GTP + 47.0666 H2O + 0.0917461 L-Histidine + 0.281354 L-Isoleucine + 0.189029 Potassium + 0.436303 L-Leucine + 0.332324 L-Lysine + 0.148832 L-Methionine + 0.00840103 Magnesium + 0.000215957 5,10-Methylenetetrahydrofolate + 0.000669178 Mn2+ + 9.68419e-05 Menaquinol 8 + 0.00177318 Nicotinamide adenine dinucleotide + 0.000432883 Nicotinamide adenine dinucleotide phosphate + 0.179414 L-Phenylalanine + 0.214074 L-Proline + 0.000215957 Pyridoxal 5'-phosphate + 0.000215957 Riboflavin + 0.208977 L-Serine + 0.004201 Sulfate + 0.000215957 5,6,7,8-Tetrahydrofolate + 0.000215957 Thiamine diphosphate + 0.245675 L-Threonine + 0.0550478 L-Tryptophan + 0.133541 L-Tyrosine + 0.0968419 Undecaprenyl-diphospho-N-acetylmuramoyl-(N-acetylglucosamine)-L-ala-D-glu-meso-2,6-diaminopimeloyl-D-ala-D-ala + 0.139553 UTP + 0.409798 L-Valine + 0.000330231 Zinc => 52.2462 ADP + 52.2462 H+ + 52.242 Phosphate + 0.749462 Diphosphate